Organism: Thermoanaerobacter pseudethanolicus ATCC 33223. Proteins placed by automatic annotation (unreviewed entries).

Sub-pathway: (S)-dihydroorotate from bicarbonate
Step 1 of 3: carbamoyl-phosphate synthase (glutamine-hydrolyzing) (EC 6.3.5.5); glutaminase (EC 3.5.1.2). Genes: carA (Teth39_0227, B0KBW3)
  hydrogencarbonate + L-glutamine + 2 ATP + H2O = carbamoyl phosphate + L-glutamate + 2 ADP + phosphate + 2 H(+) [RHEA:18633]
  L-glutamine + H2O = L-glutamate + NH4(+) [RHEA:15889]
Step 2 of 3: aspartate carbamoyltransferase (EC 2.1.3.2). Genes: pyrB (Teth39_1345, B0KA36)
  carbamoyl phosphate + L-aspartate = N-carbamoyl-L-aspartate + phosphate + H(+) [RHEA:20013]

Not placed at a step:
Other members. Genes: pyrK (Teth39_1342, B0KA33)

Pathway: UMP biosynthesis via de novo pathway (pyrimidine metabolism) in Thermoanaerobacter pseudethanolicus ATCC 33223.
